Pathway: Polyketide sugar unit biosynthesis - Vreelandella sp. SM1641
KEGG pathway vrs00523
Organism: Vreelandella sp. SM1641 (Prokaryotes > Bacteria > other Gammaproteobacteria > Vreelandella)
The steps and any description are KEGG's general ones. This genome's genes are matched to them by orthology.
Class: Metabolism > Metabolism of terpenoids and polyketides

[dTDP-L-Rha biosynthesis, Glc-1P => dTDP-L-Rha (module M00793, complete in this genome)]
1) D-Glucose 1-phosphate => dTDP-glucose. dTTP + D-Glucose 1-phosphate <=> Diphosphate + dTDP-glucose (R02328, EC 2.7.7.24). Catalysed by glucose-1-phosphate thymidylyltransferase: rfbA (V8F66_06880).
2) dTDP-glucose => dTDP-4-oxo-6-deoxy-D-glucose. dTDP-glucose <=> dTDP-4-oxo-6-deoxy-D-glucose + H2O (R06513, EC 4.2.1.46). Catalysed by dTDP-glucose 4,6-dehydratase: rfbB (V8F66_06870).
3) dTDP-4-oxo-6-deoxy-D-glucose <=> dTDP-4-dehydro-beta-L-rhamnose (R06514, EC 5.1.3.13). Catalysed by dTDP-4-dehydrorhamnose 3,5-epimerase: rfbC (V8F66_06885).
4) dTDP-4-dehydro-beta-L-rhamnose => dTDP-L-rhamnose. dTDP-L-rhamnose + NADP+ <=> dTDP-4-dehydro-beta-L-rhamnose + NADPH + H+ (R02777, EC 1.1.1.133). Catalysed by dTDP-4-dehydrorhamnose reductase: V8F66_00525, rfbD (V8F66_06875).

[Modules complete in this genome]
* dTDP-L-Rha biosynthesis, Glc-1P => dTDP-L-Rha (M00793)
